MapMan bin: Nutrient uptake > metal homeostasis > copper
Species: Ceratophyllum demersum
Database: MapMan bin assignment (PLAZA 5.0)
Identifier: 25.4.3
Parent bin: Nutrient uptake > metal homeostasis
Child terms with annotated genes: Nutrient uptake > metal homeostasis > copper > regulation (3); Nutrient uptake > metal homeostasis > copper > uptake transport (3)

Nutrient uptake > metal homeostasis > copper > regulation (3):
CDE07G1603, CDE04G0801, CDE05G0688

Nutrient uptake > metal homeostasis > copper > uptake transport (3):
CDE04G1106, CDE02G3205, CDE02G1910
